Organism: Pseudoalteromonas denitrificans DSM 6059. Proteins placed by automatic annotation (unreviewed entries).

Sub-pathway: phenylpyruvate from prephenate
Step 1 of 1: prephenate dehydratase (EC 4.2.1.51); chorismate mutase (EC 5.4.99.5). Genes: SAMN02745724_02725 (A0A1I1MJW3)
  prephenate + H(+) = 3-phenylpyruvate + CO2 + H2O [RHEA:21648]
  chorismate = prephenate [RHEA:13897]

Pathway: L-phenylalanine biosynthesis (amino-acid biosynthesis) in Pseudoalteromonas denitrificans DSM 6059.
